AGORA2 Schwartzia succinivorans DSM 10502: Pentose phosphate pathway
Organism: Schwartzia succinivorans DSM 10502
10 reactions and 8 genes.

1. Sedoheptulose 1,7-bisphosphate D-glyceraldehyde-3-phosphate-lyase, EC 4.1.2.13
   Sedoheptulose 1,7-bisphosphate <=> Dihydroxyacetone phosphate + D-Erythrose 4-phosphate  (cytosol)
   Genes: BUA83_RS11445

2. Transaldolase, EC 2.2.1.2
   Glyceraldehyde 3-phosphate + Sedoheptulose 7-phosphate <=> D-Erythrose 4-phosphate + D-Fructose 6-phosphate  (cytosol)

3. Transketolase, EC 2.2.1.1
   D-Erythrose 4-phosphate + D-xylulose 5-phosphate(2-) <=> D-Fructose 6-phosphate + Glyceraldehyde 3-phosphate  (cytosol)
   Genes: BUA83_RS06575

4. 2-Deoxy-D-ribose-5-phosphate acetaldehyde-lyase, EC 4.1.2.4
   2-deoxy-D-ribose 5-phosphate(2-) <=> Acetaldehyde + Glyceraldehyde 3-phosphate  (cytosol)
   Genes: BUA83_RS10395

5. Transketolase, EC 2.2.1.1
   alpha-D-Ribose 5-phosphate + D-xylulose 5-phosphate(2-) <=> Glyceraldehyde 3-phosphate + Sedoheptulose 7-phosphate  (cytosol)
   Genes: BUA83_RS06575

6. Phosphopentomutase, EC 5.4.2.-, 5.4.2.2, 5.4.2.7
   alpha-D-Ribose 1-phosphate <=> alpha-D-Ribose 5-phosphate  (cytosol)
   Genes: BUA83_RS09885

7. Phosphoribosylpyrophosphate Synthetase, EC 2.7.6.1
   ATP + alpha-D-Ribose 5-phosphate <=> AMP + H+ + 5-Phospho-alpha-D-ribose 1-diphosphate  (cytosol)
   Genes: BUA83_RS02960

8. Ribose-5-Phosphate Isomerase, EC 5.3.1.6
   alpha-D-Ribose 5-phosphate <=> D-ribulose 5-phosphate(2-)  (cytosol)
   Genes: BUA83_RS00235

9. Ribulose 5-Phosphate 3-Epimerase, EC 5.1.3.1
   D-ribulose 5-phosphate(2-) <=> D-xylulose 5-phosphate(2-)  (cytosol)
   Genes: BUA83_RS05905 or BUA83_RS00980

10. 2-Deoxy-D-Ribose 1-Phosphate 1, 5-Phosphomutase Ec:5.4.2.7
   2-Deoxy-D-ribose 1-phosphate <=> 2-deoxy-D-ribose 5-phosphate(2-)  (cytosol)
   Genes: BUA83_RS09885

Genes: BUA83_RS10395, BUA83_RS11445, BUA83_RS09885, BUA83_RS02960, BUA83_RS05905, BUA83_RS00980, BUA83_RS00235, BUA83_RS06575